Organism: Sequoiadendron giganteum
Source: MapMan bin assignment (PLAZA 5.0)

Genes assigned to this bin (1):
- SEGI_27037

MapMan bin: Cell cycle organisation > cell cycle control > regulation > regulatory kinase (WEE1)
Identifier: 13.1.2.4
Parent bin: Cell cycle organisation > cell cycle control > regulation
